Organism: Physcomitrium patens
Source: MapMan bin assignment (PLAZA 5.0)

Genes assigned to this bin (1):
- LOC112282108 (cytochrome c oxidase assembly factor HCC1)

MapMan bin: Cellular respiration > oxidative phosphorylation > cytochrome c oxidase complex > accessory assembly components > metallochaperone component HCC/SCO1
Identifier: 2.4.5.2.9
Parent bin: Cellular respiration > oxidative phosphorylation > cytochrome c oxidase complex > accessory assembly components
